Organism: Peptacetobacter hominis. Proteins placed by automatic annotation (unreviewed entries).

Sub-pathway: malonyl-CoA from acetyl-CoA
Step 1 of 1: biotin carboxylase (EC 6.3.4.14). Genes: accC (EXD82_04995, A0A544QVN6)
  N(6)-biotinyl-L-lysyl-[protein] + hydrogencarbonate + ATP = N(6)-carboxybiotinyl-L-lysyl-[protein] + ADP + phosphate + H(+) [RHEA:13501]
Step 1 of 1: acetyl-CoA carboxytransferase (EC 2.1.3.15). Genes: accA (EXD82_04985, A0A544QVP0), accD (EXD82_04990, A0A544QVP3)
  N(6)-carboxybiotinyl-L-lysyl-[protein] + acetyl-CoA = N(6)-biotinyl-L-lysyl-[protein] + malonyl-CoA [RHEA:54728]

Pathway: malonyl-CoA biosynthesis (lipid metabolism) in Peptacetobacter hominis.
